One subsystem of EMBL GEMs Actinosynnema mirum DSM 43827, a genome-scale metabolic model of Actinosynnema mirum DSM 43827: 117 reactions and 120 genes.
The model file names no subsystems; reactions are grouped by the subsystem or pathway that their identifiers have in BiGG, VMH, KEGG or MetaCyc, so a group may be only a fragment of its pathway.

1. 4-aminobenzoate synthase, EC 4.1.3.38
   4-amino-4-deoxychorismate → 4-Aminobenzoate + H+ + Pyruvate  (cytosol)
   Genes: WP_012782818.1 or WP_015803969.1 or WP_015805508.1

2. Dihydropteroate synthase, EC 2.5.1.15
   4-Aminobenzoate + 6-hydroxymethyl-dihydropterin pyrophosphate → Dihydropteroate + Diphosphate  (cytosol)
   Genes: WP_012782947.1 or WP_012783401.1

3. Dihydrofolate synthase, EC 6.3.2.17
   ATP + Dihydropteroate + L-Glutamate → ADP + 7,8-Dihydrofolate + H+ + Phosphate  (cytosol)
   Genes: WP_015800011.1

4. Dihydrofolate reductase, EC 1.5.1.3
   7,8-Dihydrofolate + H+ + NADPH ⇌ NADP+ + 5,6,7,8-Tetrahydrofolate  (cytosol)

5. 1-deoxy-D-xylulose 5-phosphate synthase, EC 2.2.1.7
   Glyceraldehyde 3-phosphate + H+ + Pyruvate → CO2 + 1-deoxy-D-xylulose 5-phosphate  (cytosol)
   Genes: WP_015800365.1 or WP_015803730.1

6. 1-deoxy-D-xylulose reductoisomerase, EC 1.1.1.267
   1-deoxy-D-xylulose 5-phosphate + H+ + NADPH → 2-C-methyl-D-erythritol 4-phosphate + NADP+  (cytosol)
   Genes: WP_015804584.1

7. 2-C-methyl-D-erythritol 4-phosphate cytidylyltransferase, EC 2.7.7.60
   2-C-methyl-D-erythritol 4-phosphate + CTP + H+ → 4-(cytidine 5'-diphospho)-2-C-methyl-D-erythritol + Diphosphate  (cytosol)
   Genes: WP_012782995.1

8. 4-(cytidine 5'-diphospho)-2-C-methyl-D-erythritol kinase, EC 2.7.1.148
   4-(cytidine 5'-diphospho)-2-C-methyl-D-erythritol + ATP → 2-phospho-4-(cytidine 5'-diphospho)-2-C-methyl-D-erythritol + ADP + H+  (cytosol)
   Genes: WP_012783274.1

9. 2-C-methyl-D-erythritol 2,4-cyclodiphosphate synthase, EC 4.6.1.12
   2-phospho-4-(cytidine 5'-diphospho)-2-C-methyl-D-erythritol → 2-C-methyl-D-erythritol 2,4-cyclodiphosphate + CMP  (cytosol)
   Genes: WP_012782994.1

10. 2C-methyl-D-erythritol 2,4 cyclodiphosphate dehydratase
   2-C-methyl-D-erythritol 2,4-cyclodiphosphate + NADH → 1-hydroxy-2-methyl-2-(E)-butenyl 4-diphosphate + H2O + NAD+  (cytosol)
   Genes: WP_015804582.1

11. 1-hydroxy-2-methyl-2-(E)-butenyl 4-diphosphate reductase (dmpp), EC 1.17.1.2
   H+ + 1-hydroxy-2-methyl-2-(E)-butenyl 4-diphosphate + NADH → Dimethylallyl diphosphate + H2O + NAD+  (cytosol)
   Genes: WP_012783354.1 or WP_015803729.1 or WP_015804225.1

12. Dimethylallyltranstransferase, EC 2.5.1.1
   Dimethylallyl diphosphate + Isopentenyl diphosphate → Geranyl diphosphate + Diphosphate  (cytosol)
   Genes: WP_015803115.1 or WP_015803728.1

13. Geranyltranstransferase, EC 2.5.1.10
   Geranyl diphosphate + Isopentenyl diphosphate → Farnesyl diphosphate + Diphosphate  (cytosol)
   Genes: WP_012783339.1 or WP_015802577.1 or WP_015803115.1

14. Octaprenyl pyrophosphate synthase, EC 2.5.1.90
   Farnesyl diphosphate + 5 Isopentenyl diphosphate → All-trans-Octaprenyl diphosphate + 5 Diphosphate  (cytosol)
   Genes: WP_015803115.1 or WP_015805343.1

15. 1,4-dihydroxy-2-naphthoate octaprenyltransferase
   1,4-Dihydroxy-2-naphthoate + All-trans-Octaprenyl diphosphate → 2-Demethylmenaquinone 8 + CO2 + H+ + Diphosphate  (cytosol)
   Genes: WP_015805373.1

16. S-adenosylmethione:2-demethylmenaquinone methyltransferase
   2-Demethylmenaquinone 8 + S-Adenosyl-L-methionine → S-Adenosyl-L-homocysteine + H+ + Menaquinone 8  (cytosol)
   Genes: WP_015802907.1 or WP_015803500.1

17. Isopentenyl-diphosphate D-isomerase, EC 5.3.3.2
   Isopentenyl diphosphate ⇌ Dimethylallyl diphosphate  (cytosol)
   Genes: WP_015801066.1 or WP_015804000.1

18. 1-hydroxy-2-methyl-2-(E)-butenyl 4-diphosphate reductase (ipdp), EC 1.17.1.2
   H+ + 1-hydroxy-2-methyl-2-(E)-butenyl 4-diphosphate + NADH → H2O + Isopentenyl diphosphate + NAD+  (cytosol)
   Genes: WP_012783354.1 or WP_015803729.1 or WP_015804225.1

19. Pyridoxine 5'-phosphate synthase
   1-deoxy-D-xylulose 5-phosphate + NAD+ + O-Phospho-4-hydroxy-L-threonine → CO2 + H+ + 2 H2O + NADH + Pyridoxine 5'-phosphate + Phosphate  (cytosol)

20. Pyridoxine 5'-phosphate oxidase, EC 1.4.3.5
   O2 + Pyridoxine 5'-phosphate → Hydrogen peroxide + Pyridoxal 5'-phosphate  (cytosol)
   Genes: WP_012783131.1

21. D-alanine transaminase
   D-Alanine + Pyridoxal 5'-phosphate → Pyridoxamine 5'-phosphate + Pyruvate  (cytosol)

22. Hypothetical enyme, EC 3.1.3.74
   H2O + Pyridoxamine 5'-phosphate → Phosphate + Pyridoxamine  (cytosol)
   Genes: WP_041836527.1

23. Pyridoxamine 5'-phosphate oxidase, EC 1.4.3.5
   H2O + O2 + Pyridoxamine 5'-phosphate → Hydrogen peroxide + Ammonium + Pyridoxal 5'-phosphate  (cytosol)
   Genes: WP_012783131.1

24. Alanine transaminase
   L-Alanine + Pyridoxal 5'-phosphate → Pyridoxamine 5'-phosphate + Pyruvate  (cytosol)

25. Pyridoxal 5-phosphate phosphatase, EC 3.1.3.74
   H2O + Pyridoxal 5'-phosphate → Phosphate + Pyridoxal  (cytosol)
   Genes: WP_015805681.1 or WP_041836527.1

26. Pyridoxal kinase, EC 2.7.1.35
   ATP + Pyridoxal → ADP + H+ + Pyridoxal 5'-phosphate  (cytosol)

27. Pyridoxine 5-phosphate phosphatase, EC 3.1.3.74
   H2O + Pyridoxine 5'-phosphate → Phosphate + Pyridoxine  (cytosol)
   Genes: WP_015805681.1 or WP_041836527.1

28. Thiazole phosphate synthesis
   ATP + L-Cysteine + 1-deoxy-D-xylulose 5-phosphate + L-Tyrosine → 4-Methyl-5-(2-phosphoethyl)-thiazole + L-Alanine + AMP + CO2 + H+ + H2O + Diphosphate + 4-Hydroxy-benzyl alcohol  (cytosol)
   Genes: WP_012783038.1 or WP_012783040.1

29. Thiamine-phosphate diphosphorylase, EC 2.5.1.3
   2-Methyl-4-amino-5-hydroxymethylpyrimidine diphosphate + 4-Methyl-5-(2-phosphoethyl)-thiazole + H+ → Diphosphate + Thiamin monophosphate  (cytosol)
   Genes: WP_012783037.1

30. Thiamine-phosphate kinase, EC 2.7.4.16
   ATP + Thiamin monophosphate → ADP + Thiamine diphosphate  (cytosol)
   Genes: WP_015804677.1

31. 2-oxoglutarate decarboxylase, EC 4.1.1.71
   2-Oxoglutarate + H+ + Thiamine diphosphate → CO2 + Succinate semialdehyde-thiamin diphosphate anion  (cytosol)
   Genes: WP_015805377.1

32. 2-succinyl-6-hydroxy-2,4-cyclohexadiene 1-carboxylate synthase
   Isochorismate + Succinate semialdehyde-thiamin diphosphate anion → 2-Succinyl-6-hydroxy-2,4-cyclohexadiene-1-carboxylate + Pyruvate + Thiamine diphosphate  (cytosol)
   Genes: WP_015805377.1

33. O-succinylbenzoate-CoA synthase, EC 4.2.1.113
   2-Succinyl-6-hydroxy-2,4-cyclohexadiene-1-carboxylate → H2O + O-Succinylbenzoate  (cytosol)
   Genes: WP_012783082.1 or WP_015802791.1

34. O-succinylbenzoate-CoA ligase, EC 6.2.1.26
   ATP + CoA + O-Succinylbenzoate → AMP + Diphosphate + O-Succinylbenzoyl-CoA  (cytosol)
   Genes: WP_015800973.1 or WP_015805375.1

35. Naphthoate synthase, EC 4.1.3.36
   O-Succinylbenzoyl-CoA → CoA + 1,4-Dihydroxy-2-naphthoate  (cytosol)
   Genes: WP_015805376.1

36. S-adenosylmethione:2-demthylmenaquinole methyltransferase (menaquinone 8), EC 2.1.1.163
   2-Demethylmenaquinol 8 + S-Adenosyl-L-methionine → S-Adenosyl-L-homocysteine + H+ + Menaquinol 8  (cytosol)
   Genes: WP_015803500.1

37. Aspartate 1-decarboxylase, EC 4.1.1.15
   L-Aspartate + H+ → Beta-Alanine + CO2  (cytosol)
   Genes: WP_012782958.1 or WP_015801095.1

38. Pantothenate synthase, EC 6.3.2.1
   Beta-Alanine + ATP + (R)-Pantoate → AMP + H+ + (R)-Pantothenate + Diphosphate  (cytosol)
   Genes: WP_012782957.1

39. Pantothenate kinase, EC 2.7.1.33
   ATP + (R)-Pantothenate → D-4'-Phosphopantothenate + ADP + H+  (cytosol)
   Genes: WP_012782959.1

40. Phosphopantothenate-cysteine ligase, EC 6.3.2.5
   D-4'-Phosphopantothenate + CTP + L-Cysteine → N-((R)-4-Phosphopantothenoyl)-L-cysteine + CMP + H+ + Diphosphate  (cytosol)
   Genes: WP_015803929.1 or WP_015803943.1

41. Phosphopantothenoylcysteine decarboxylase, EC 4.1.1.36
   N-((R)-4-Phosphopantothenoyl)-L-cysteine + H+ → CO2 + Pantetheine 4'-phosphate  (cytosol)
   Genes: WP_015803563.1 or WP_015803929.1 or WP_015803943.1

42. Pantetheine-phosphate adenylyltransferase, EC 2.7.7.3
   ATP + H+ + Pantetheine 4'-phosphate → Dephospho-CoA + Diphosphate  (cytosol)
   Genes: WP_015804661.1

43. Dephospho-CoA kinase, EC 2.7.1.24
   ATP + Dephospho-CoA → ADP + CoA + H+  (cytosol)
   Genes: WP_015804223.1

44. L-aspartate oxidase, EC 1.5.99
   L-Aspartate + Fumarate → H+ + Iminoaspartate + Succinate  (cytosol)
   Genes: WP_015804429.1

45. Quinolinate synthase, EC 2.5.1.72
   Dihydroxyacetone phosphate + Iminoaspartate → 2 H2O + Phosphate + Quinolinate  (cytosol)
   Genes: WP_015804430.1

46. Nicotinate-nucleotide diphosphorylase (carboxylating), EC 2.4.2.19
   2 H+ + 5-Phospho-alpha-D-ribose 1-diphosphate + Quinolinate → CO2 + Nicotinate D-ribonucleotide + Diphosphate  (cytosol)
   Genes: WP_015804428.1

47. Biotin synthase (ala-L producing)
   L-Cysteine + Dethiobiotin → L-Alanine + Biotin + 2 H+  (cytosol)
   Genes: WP_015804437.1

48. Biotin synthase, EC 2.8.1.6
   Dethiobiotin + 2 Sulfur ⇌ Biotin + Hydrogen sulfide  (cytosol)
   Genes: WP_015804437.1

49. Cobinamide adenyltransferase, EC 2.5.1.17
   ATP + Cobinamide + H+ ⇌ Adenosyl cobinamide + Inorganic triphosphate  (cytosol)
   Genes: WP_015804554.1

50. Cob(I)alamin adenosyltransferase, EC 2.5.1.17
   ATP + Cob(I)alamin + H+ ⇌ Adenosylcobalamin + Inorganic triphosphate  (cytosol)
   Genes: WP_015804554.1

51. Cobinamide adenyltransferase
   ATP + Cobinamide + H2O → Adenosyl cobinamide + Phosphate + Diphosphate  (cytosol)

52. Cob(I)alamin adenosyltransferase, EC 2.5.1.17
   ATP + Cob(I)alamin + H2O → Adenosylcobalamin + Phosphate + Diphosphate  (cytosol)

53. 3,4-Dihydroxy-2-butanone-4-phosphate synthase, EC 4.1.99.12
   D-Ribulose 5-phosphate → 3,4-dihydroxy-2-butanone 4-phosphate + Formate + H+  (cytosol)
   Genes: WP_015802732.1

54. Riboflavin synthase, EC 2.5.1.78
   4-(1-D-Ribitylamino)-5-aminouracil + 3,4-dihydroxy-2-butanone 4-phosphate → 6,7-Dimethyl-8-(1-D-ribityl)lumazine + 2 H2O + Phosphate  (cytosol)
   Genes: WP_015803924.1 and WP_015803926.1

55. Riboflavin synthase, EC 2.5.1.9
   2 6,7-Dimethyl-8-(1-D-ribityl)lumazine → 4-(1-D-Ribitylamino)-5-aminouracil + Riboflavin  (cytosol)
   Genes: WP_015803924.1 and WP_015803926.1

56. Riboflavin kinase, EC 2.7.1.26
   ATP + Riboflavin → ADP + FMN + H+  (cytosol)
   Genes: WP_015804523.1 or WP_015805698.1

57. FMN adenylyltransferase, EC 2.7.7.2
   ATP + FMN + H+ → FAD + Diphosphate  (cytosol)
   Genes: WP_015804523.1

58. FMN reductase, EC 1.5.1.42
   FMN + H+ + NADH → Reduced FMN + NAD+  (cytosol)
   Genes: WP_012783505.1 or WP_015803018.1 or WP_015805617.1

59. FMN reductase, EC 1.5.1.39
   FMN + H+ + NADPH → Reduced FMN + NADP+  (cytosol)
   Genes: WP_012783505.1 or WP_015805617.1

60. 1-Deoxy-D-xylulose kinase, EC 2.7.1
   ATP + 1-deoxy-D-xylulose → ADP + 1-deoxy-D-xylulose 5-phosphate + H+  (cytosol)
   Genes: WP_015800633.1

61. Erythrose 4-phosphate dehydrogenase, EC 1.2.1.72
   D-Erythrose 4-phosphate + H2O + NAD+ ⇌ 4-Phospho-D-erythronate + 2 H+ + NADH  (cytosol)

62. Erythronate 4-phosphate (4per) dehydrogenase, EC 1.1.1.290
   4-Phospho-D-erythronate + NAD+ ⇌ H+ + NADH + 2-Oxo-3-hydroxy-4-phosphobutanoate  (cytosol)
   Genes: WP_015802908.1

63. O-Phospho-4-hydroxy-L-threonine:2-oxoglutarate aminotransferase, EC 2.6.1.52
   L-Glutamate + 2-Oxo-3-hydroxy-4-phosphobutanoate ⇌ 2-Oxoglutarate + O-Phospho-4-hydroxy-L-threonine  (cytosol)
   Genes: WP_012783144.1

64. 4-Hydroxy-L-threonine synthase, EC 4.2.3.1
   H2O + O-Phospho-4-hydroxy-L-threonine → 4-Hydroxy-L-threonine + Phosphate  (cytosol)
   Genes: WP_015804846.1

65. FAD reductase, EC 1.5.1.45
   FAD + H+ + NADH → FADH2 + NAD+  (cytosol)
   Genes: WP_015805617.1

66. Fe(III) reduction
   FADH2 + 2 Fe3+ → FAD + 2 Fe2+ + 2 H+  (cytosol)
   Genes: WP_015805617.1

67. Ferrochelatase, EC 4.99.1.1
   Fe2+ + Protoporphyrin → 2 H+ + Protoheme  (cytosol)
   Genes: WP_015801016.1

68. Sirohydrochlorin ferrochelatase, EC 4.99.1.4
   Fe2+ + Sirohydrochlorin → 3 H+ + Siroheme  (cytosol)
   Genes: WP_015804549.1

69. GDP diphosphokinase, EC 2.7.6.5
   ATP + GDP → AMP + H+ + Guanosine 3',5'-bis(diphosphate)  (cytosol)
   Genes: WP_015800061.1

70. Guanosine-3',5'-bis(diphosphate) 3'-diphosphatase, EC 3.1.7.2
   H2O + Guanosine 3',5'-bis(diphosphate) → GDP + Diphosphate  (cytosol)
   Genes: WP_012783292.1 or WP_015800061.1

71. Gamma-glutamylcysteine synthetase, EC 6.3.2.2
   ATP + L-Cysteine + L-Glutamate → ADP + Gamma-L-Glutamyl-L-cysteine + H+ + Phosphate  (cytosol)
   Genes: WP_015800956.1

72. Glutathione synthetase, EC 6.3.2.3
   ATP + Gamma-L-Glutamyl-L-cysteine + Glycine → ADP + Reduced glutathione + H+ + Phosphate  (cytosol)

73. Glutathione oxidoreductase, EC 1.8.1.7
   Oxidized glutathione + H+ + NADPH ⇌ 2 Reduced glutathione + NADP+  (cytosol)
   Genes: WP_015804572.1

74. GTP cyclohydrolase I, EC 3.5.4.16
   GTP + H2O → 2-Amino-4-hydroxy-6-(erythro-1,2,3-trihydroxypropyl)dihydropteridine triphosphate + Formate + H+  (cytosol)
   Genes: WP_012782946.1

75. Dihydroneopterin triphosphate pyrophosphatase, EC 3.6.1.67
   2-Amino-4-hydroxy-6-(erythro-1,2,3-trihydroxypropyl)dihydropteridine triphosphate + H2O → Dihydroneopterin monophosphate + H+ + Diphosphate  (cytosol)
   Genes: WP_012783379.1 or WP_012783598.1 or WP_015800124.1 or WP_015801029.1 or WP_015801900.1 or WP_015803593.1 or WP_015804252.1

76. Dihydroneopterin monophosphate dephosphorylase, EC 3.6.1.-
   Dihydroneopterin monophosphate + H2O → Dihydroneopterin + Phosphate  (cytosol)
   Genes: WP_015800229.1 or WP_015801900.1 or WP_015804252.1

77. Dihydroneopterin aldolase reversible, EC 4.1.2.25
   Dihydroneopterin ⇌ 6-hydroxymethyl dihydropterin + Glycolaldehyde  (cytosol)
   Genes: WP_012782948.1

78. 6-hydroxymethyl-dihydropterin pyrophosphokinase, EC 2.7.6.3
   6-hydroxymethyl dihydropterin + ATP → 6-hydroxymethyl-dihydropterin pyrophosphate + AMP + H+  (cytosol)

79. GTP cyclohydrolase II (25drapp), EC 3.5.4.25
   GTP + 3 H2O → 2,5-Diamino-6-(ribosylamino)-4-(3H)-pyrimidinone 5'-phosphate + Formate + 2 H+ + Diphosphate  (cytosol)
   Genes: WP_015802732.1

80. Diaminohydroxyphosphoribosylaminopryrimidine deaminase (25drapp), EC 3.5.4.26
   2,5-Diamino-6-(ribosylamino)-4-(3H)-pyrimidinone 5'-phosphate + H+ + H2O → 5-Amino-6-(5'-phosphoribosylamino)uracil + Ammonium  (cytosol)
   Genes: WP_015802734.1

81. 5-amino-6-(5-phosphoribosylamino)uracil reductase, EC 1.1.1.193
   5-Amino-6-(5'-phosphoribosylamino)uracil + H+ + NADPH → 5-Amino-6-(5'-phosphoribitylamino)uracil + NADP+  (cytosol)
   Genes: WP_015800418.1

82. Pyrimidine phosphatase, EC 3.1.3.-
   5-Amino-6-(5'-phosphoribitylamino)uracil + H2O → 4-(1-D-Ribitylamino)-5-aminouracil + Phosphate  (cytosol)

83. GTP diphosphokinase, EC 2.7.6.5
   ATP + GTP → AMP + Guanosine 3'-diphosphate 5'-triphosphate + H+  (cytosol)
   Genes: WP_015800061.1 or WP_015800536.1 or WP_015801097.1

84. Guanosine 3'-diphosphate 5'-triphosphate 3'-diphosphatase, EC 3.1.7.2
   Guanosine 3'-diphosphate 5'-triphosphate + H2O → GTP + Diphosphate  (cytosol)
   Genes: WP_012783292.1 or WP_015800061.1

85. Guanosine-5'-triphosphate,3'-diphosphate diphosphatase, EC 3.6.1.40
   Guanosine 3'-diphosphate 5'-triphosphate + H2O → H+ + Phosphate + Guanosine 3',5'-bis(diphosphate)  (cytosol)
   Genes: WP_012783300.1

86. Hydroxymethylpyrimidine kinase (ATP), EC 2.7.1.49
   4-Amino-5-hydroxymethyl-2-methylpyrimidine + ATP → 4-Amino-2-methyl-5-phosphomethylpyrimidine + ADP + H+  (cytosol)
   Genes: WP_012783054.1

87. Phosphomethylpyrimidine kinase, EC 2.7.4.7
   4-Amino-2-methyl-5-phosphomethylpyrimidine + ATP → 2-Methyl-4-amino-5-hydroxymethylpyrimidine diphosphate + ADP  (cytosol)
   Genes: WP_012783054.1

88. Isochorismate synthase, EC 5.4.4.2
   Chorismate ⇌ Isochorismate  (cytosol)
   Genes: WP_015805369.1 or WP_084799192.1

89. Isochorismatase, EC 3.3.2.1
   H2O + Isochorismate → 2,3-Dihydro-2,3-dihydroxybenzoate + Pyruvate  (cytosol)
   Genes: WP_041837751.1

90. 2,3-dihydro-2,3-dihydroxybenzoate dehydrogenase, EC 1.3.1.28
   2,3-Dihydro-2,3-dihydroxybenzoate + NAD+ ⇌ 2,3-Dihydroxybenzoate + H+ + NADH  (cytosol)
   Genes: WP_015801252.1 or WP_015801551.1

91. 2,3-dihydroxybenzoate adenylate synthase, EC 2.7.7.58
   2,3-Dihydroxybenzoate + ATP + H+ → (2,3-Dihydroxybenzoyl)adenylate + Diphosphate  (cytosol)
   Genes: WP_015801549.1

92. Enterochelin synthase
   3 (2,3-Dihydroxybenzoyl)adenylate + 3 L-seryl-AMP → 6 AMP + Enterochelin + 9 H+  (cytosol)
   Genes: WP_015803992.1 or WP_015804972.1

93. Enterochelin synthase
   3 (2,3-Dihydroxybenzoyl)adenylate + 3 L-seryl-AMP → 6 AMP + Enterochelin + 6 H+  (cytosol)
   Genes: WP_015803992.1

94. 3-methyl-2-oxobutanoate hydroxymethyltransferase, EC 2.1.2.11
   3-Methyl-2-oxobutanoate + H2O + 5,10-Methylenetetrahydrofolate → 2-Dehydropantoate + 5,6,7,8-Tetrahydrofolate  (cytosol)
   Genes: WP_012783526.1

95. 2-dehydropantoate 2-reductase, EC 1.1.1.169
   2-Dehydropantoate + H+ + NADPH → NADP+ + (R)-Pantoate  (cytosol)
   Genes: WP_015802482.1

96. NAD diphosphatase, EC 3.6.1.9
   H2O + NAD+ → AMP + 2 H+ + NMN  (cytosol)
   Genes: WP_012783488.1 or WP_015804730.1

97. NMN nucleosidase, EC 3.2.2.14
   H2O + NMN → H+ + Nicotinamide + Alpha-D-Ribose 5-phosphate  (cytosol)

98. Nicotinamidase, EC 3.5.1.19
   H2O + Nicotinamide → Nicotinate + Ammonium  (cytosol)
   Genes: WP_012783621.1 or WP_015801448.1 or WP_015804819.1 or WP_085945088.1

99. Nicotinic acid mononucleotide pyrophosphorylase, EC 6.3.4.21
   ATP + H2O + Nicotinate + 5-Phospho-alpha-D-ribose 1-diphosphate → ADP + Nicotinate D-ribonucleotide + Phosphate + Diphosphate  (cytosol)
   Genes: WP_041836587.1

100. NAD kinase, EC 2.7.1.23
   ATP + NAD+ → ADP + H+ + NADP+  (cytosol)
   Genes: WP_015804144.1

101. NAD nucleosidase, EC 3.5.1.-
   H2O + NAD+ → ADPribose + H+ + Nicotinamide  (cytosol)

102. NAD synthase (nh3), EC 6.3.1.5
   ATP + Deamino-NAD+ + Ammonium → AMP + H+ + NAD+ + Diphosphate  (cytosol)
   Genes: WP_012783530.1

103. Ribosylnicotinamide kinase, EC 2.7.1.22
   ATP + N Ribosylnicotinamide C11H15N2O5 → ADP + H+ + NMN  (cytosol)
   Genes: WP_012782860.1

104. (L-seryl)adenylate synthase
   ATP + H+ + L-Serine ⇌ Diphosphate + L-seryl-AMP  (cytosol)
   Genes: WP_015803229.1

105. Thiamine kinase, EC 2.7.1.89
   ATP + Thiamin → ADP + H+ + Thiamin monophosphate  (cytosol)
   Genes: WP_015804988.1

106. Coproporphyrinogen oxidase (O2 required), EC 1.3.3.3
   Coproporphyrinogen III + 2 H+ + O2 → 2 CO2 + 2 H2O + Protoporphyrinogen IX  (cytosol)
   Genes: WP_015800082.1

107. Protoporphyrinogen oxidase (aerobic), EC 1.3.3.4
   1.5 O2 + Protoporphyrinogen IX → 3 H2O + Protoporphyrin  (cytosol)
   Genes: WP_015800392.1 or WP_015804838.1

108. Glutamate-1-semialdehyde aminotransferase, EC 5.4.3.8
   L-Glutamate 1-semialdehyde ⇌ 5-Amino-4-oxopentanoate  (cytosol)
   Genes: WP_015801935.1 or WP_015805394.1

109. Porphobilinogen synthase, EC 4.2.1.24
   2 5-Amino-4-oxopentanoate → H+ + 2 H2O + Porphobilinogen  (cytosol)
   Genes: WP_015805402.1

110. Hydroxymethylbilane synthase, EC 4.3.1.8
   H2O + 4 Porphobilinogen → Hydroxymethylbilane + 4 Ammonium  (cytosol)
   Genes: WP_015805404.1

111. Uroporphyrinogen-III synthase, EC 4.2.1.75
   Hydroxymethylbilane → H2O + Uroporphyrinogen III  (cytosol)
   Genes: WP_012783463.1 or WP_015805403.1

112. Uroporphyrinogen methyltransferase, EC 2.1.1.107
   2 S-Adenosyl-L-methionine + Uroporphyrinogen III → 2 S-Adenosyl-L-homocysteine + Dihydrosirohydrochlorin + H+  (cytosol)
   Genes: WP_015804549.1

113. Sirohydrochlorin dehydrogenase (NAD), EC 1.3.1.76
   Dihydrosirohydrochlorin + NAD+ → H+ + NADH + Sirohydrochlorin  (cytosol)
   Genes: WP_015804549.1

114. SHCHD3
   Dihydrosirohydrochlorin + NAD+ → H+ + NADH + Sirohydrochlorin 2  (cytosol)
   Genes: WP_015804549.1

115. Uroporphyrinogen decarboxylase (uroporphyrinogen III), EC 4.1.1.37
   4 H+ + Uroporphyrinogen III → 4 CO2 + Coproporphyrinogen III  (cytosol)
   Genes: WP_015800391.1

116. Glutamyl-tRNA reductase, EC 1.2.1.70
   L-Glutamyl-tRNA(Glu) + H+ + NADPH → L-Glutamate 1-semialdehyde + NADP+ + TRNA (Glu)  (cytosol)
   Genes: WP_015805405.1

117. Glutamyl-tRNA synthetase, EC 6.1.1.24
   ATP + L-Glutamate + TRNA (Glu) → AMP + L-Glutamyl-tRNA(Glu) + Diphosphate  (cytosol)

Genes: WP_015804846.1, WP_012782818.1, WP_015803969.1, WP_015805508.1, WP_015803500.1, WP_015802907.1, WP_015800418.1, WP_012782958.1, WP_015801095.1, WP_015804429.1, WP_015804437.1, WP_015804554.1, WP_012783274.1, WP_015800082.1, WP_015802732.1, WP_015801252.1, WP_015801551.1, WP_015801549.1, WP_015800011.1, WP_015805373.1, WP_012782948.1, WP_015802734.1, WP_012782947.1, WP_012783401.1, WP_015803115.1, WP_015803728.1, WP_012783354.1, WP_015803729.1, WP_015804225.1, WP_015800229.1, WP_015801900.1, WP_015804252.1, WP_012783379.1, WP_012783598.1, WP_015800124.1, WP_015801029.1, WP_015803593.1, WP_015804223.1, WP_015802482.1, WP_015804584.1, WP_015800365.1, WP_015803730.1, WP_015800633.1, WP_015803992.1, WP_015804972.1, WP_015805617.1, WP_015801016.1, WP_015804523.1, WP_012783505.1, WP_015803018.1, WP_015801935.1, WP_015805394.1, WP_015800061.1, WP_012783292.1, WP_015800956.1, WP_015805405.1, WP_012783339.1, WP_015802577.1, WP_015804572.1, WP_012782946.1, WP_012783300.1, WP_015800536.1, WP_015801097.1, WP_015805404.1, WP_012783054.1, WP_041836527.1, WP_015805369.1, WP_084799192.1, WP_041837751.1, WP_015801066.1, WP_015804000.1, WP_015804582.1, WP_012782994.1, WP_012782995.1, WP_012783526.1, WP_012783488.1, WP_015804730.1, WP_015804144.1, WP_012783530.1, WP_041836587.1, WP_012783621.1, WP_015801448.1, WP_015804819.1, WP_085945088.1, WP_015804428.1, WP_015805376.1, WP_015805343.1, WP_012783144.1, WP_015805377.1, WP_012782957.1, WP_012783131.1, WP_015805681.1, WP_015802908.1, WP_012782959.1, WP_015805402.1, WP_015803563.1, WP_015803929.1, WP_015803943.1, WP_015800392.1, WP_015804838.1, WP_015804661.1, WP_015804430.1, WP_015805698.1, WP_015803924.1, WP_015803926.1, WP_012782860.1, WP_015803229.1, WP_015804549.1, WP_015800973.1, WP_015805375.1, WP_012783082.1, WP_015802791.1, WP_012783038.1, WP_012783040.1, WP_015804988.1, WP_015804677.1, WP_012783037.1, WP_012783463.1, WP_015805403.1, WP_015800391.1

Subsystem: Cofactor and Prosthetic Group Biosynthesis